Coenzyme metabolism > FMN/FAD biosynthesis > lumazine synthase (RibE)
Medicago truncatula, MapMan bin assignment (PLAZA 5.0)

Identifier: 7.10.7
Parent bin: Coenzyme metabolism > FMN/FAD biosynthesis

Genes assigned to this bin (1):
- Medtr4g094700
